EMBL GEMs Paraglaciecola polaris LMG 21857, a genome-scale metabolic model of Paraglaciecola polaris LMG 21857: subsystems with one or two reactions
The model file names no subsystems; reactions are grouped by the subsystem or pathway that their identifiers have in BiGG, VMH, KEGG or MetaCyc, so a group may be only a fragment of its pathway.

1 2 Propanediol Catabolism
- (R)-Propane-1,2-diol -> H2O + Propanal in the cytosol. R Propane 1 2 diol dehydratase, no gene assigned.
- H+ + NADH + Propanal <-> NAD+ + 1-Propanol in the cytosol. Alcohol dehydrogenase Propanal (EC 1.1.1.202), no gene assigned.

Benzoate degradation
- CoA + 3-Oxoadipyl-CoA -> Acetyl-CoA + Succinyl-CoA in the cytosol. 3-oxoadipyl-CoA thiolase (EC 2.3.1.174), no gene assigned.

Vitamins and Cofactor Biosynthesis
- CoA + H2O -> 2 H+ + Pantetheine 4'-phosphate + Adenosine 3',5'-bisphosphate in the cytosol. Acyl Carrier Protein Synthase (EC 3.6.1.-), encoded by WP_007103253.1.
- D-4'-Phosphopantothenate + CTP + L-Cysteine -> N-((R)-4-Phosphopantothenoyl)-L-cysteine + CDP + H+ + Phosphate in the cytosol. Phosphopantothenate-cysteine ligase (EC 6.3.2.5), encoded by WP_007107350.1.

Coenzymes and prosthetic groups
- 5-amino-1-(5-phospho-D-ribosyl)imidazole + H2O -> 4-Amino-5-hydroxymethyl-2-methylpyrimidine + Glycolaldehyde + 0.5 O2 + Phosphate in the cytosol. 4 amino 5 hydroxymethyl 2 methylpyrimidine synthetase, encoded by WP_040514758.1.

IMP Biosynthesis
- 5-amino-1-(5-phospho-D-ribosyl)imidazole + CO2 <-> 5-amino-1-(5-phospho-D-ribosyl)imidazole-4-carboxylate + H+ in the cytosol. Phosphoribosylaminoimidazole carboxylase (EC 4.1.1.21), encoded by WP_007104734.1 and WP_007104735.1.

Stickland Reaction
- 2-Oxoglutarate + D-Alanine <-> D-Glutamate + Pyruvate in the cytosol. D-alanine transaminase (EC 2.6.1.21), encoded by WP_007106696.1.

Redox Metabolism
- Formaldehyde + H2O + NAD+ -> Formate + 2 H+ + NADH in the cytosol. Aldehyde dehydrogenase  formaldehyde  NAD (EC 1.2.1.46), encoded by WP_007102846.1 or WP_007104872.1 or WP_007106855.1.

Starch metabolism
- 199 H2O + Amylose (n=300 repeat units, alpha-1,4-glc) -> 100 D-Glucose + 100 Maltose in the extracellular space. Amylose hydrolysis by alpha-1,4-amylase, encoded by WP_007103830.1.

Glycine, serine and threonine metabolism
- Betaine aldehyde + H2O + NAD+ -> Glycine betaine + 2 H+ + NADH in the cytosol. Betaine-aldehyde dehydrogenase (EC 1.2.1.8), encoded by WP_007104952.1 or WP_007106435.1.
- L-Serine -> H+ + Pyruvate + Ammonia in the cytosol. SER AL (EC 4.3.1.19), encoded by WP_007103027.1.

Alternate Carbon and Nitrogen source, Amines and Polyamines Metabolism
- Betaine aldehyde + H2O + NADP+ -> Glycine betaine + 2 H+ + NADPH in the cytosol. Betaine-aldehyde dehydrogenase (EC 1.2.1.8), encoded by WP_007104952.1 or WP_007106435.1.
- H2O + Choline sulfate -> Choline + H+ + Sulfate in the cytosol. CHOLINE-SULFATASE-RXN (EC 3.1.6.6), encoded by WP_007104928.1.

Cellulose Metabolism
- Phosphate + Cellobiose <-> D-Glucose 1-phosphate + D-Glucose in the cytosol. Cellobiose phosphorylase (EC 2.4.1.20), encoded by WP_007106758.1.

Other Amino Acid Metabolism
- Choline + NAD+ -> Betaine aldehyde + H+ + NADH in the cytosol. Choline dehydrogenase (EC 1.1.1.1), encoded by WP_007106427.1 or WP_007106436.1.
- L-Alanine + Reduced glutathione -> Cys-Gly + 5 L Glutamyl L alanine in the cytosol. G glutamyltransferase (EC 2.3.2.2), encoded by WP_007103753.1 or (WP_007103958.1 and WP_007104591.1).

cyanophycin metabolism
- 2 H2O + Cyanophycin (multi-Larginyl-poli [L--aspartic acid]) polimer (n+2) -> L-Arginine + L-Aspartate + Cyanophycin (multi-Larginyl-poli [L--aspartic acid]) polimer (n) in the cytosol. Cyanophycinase, encoded by WP_007103113.1.
- L-Arginine + L-Aspartate + 2 ATP + Cyanophycin (multi-Larginyl-poli [L--aspartic acid]) polimer (n) -> 2 ADP + 2 H+ + 2 Phosphate + Cyanophycin (multi-Larginyl-poli [L--aspartic acid]) polimer (n+2) in the cytosol. Cyanophycin sinthetase, encoded by WP_007103112.1.

Folate biosynthesis
- Dihydroneopterin -> Glycolaldehyde + 2 Amino 4 hydroxy 6 hydroxymethyl 7 8 dihydropteridine in the cytosol. Dihydroneopterin aldolase, encoded by WP_007104403.1.

Riboflavin metabolism
- GTP + 3 H2O -> Formate + 2 H+ + Diphosphate + 2 5 Diamino 6 hydroxy 4 5 phosphoribosylamino pyrimidine in the cytosol. GTP cyclohydrolase II, encoded by WP_007107244.1 or WP_040514122.1.
- H+ + H2O + 2 5 Diamino 6 hydroxy 4 5 phosphoribosylamino pyrimidine -> 5-Amino-6-(5'-phosphoribosylamino)uracil + Ammonium in the cytosol. Diaminohydroxyphosphoribosylaminopyrimidine deaminase, no gene assigned.

Tetrahydrobiopterin
- H+ + NADH + 6,7-Dihydrobiopterin -> NAD+ + Tetrahydrobiopterin in the cytosol. 6,7-dihydropteridine reductase (EC 1.5.1.34), encoded by WP_007102852.1.

Valine, leucine and isoleucine degradation
- H2O + 2-Methylprop-2-enoyl-CoA -> (S)-3-Hydroxyisobutyryl-CoA in the cytosol. 3-hydroxyacyl-CoA dehydratase (3-hydroxyisobutyryl-CoA) (mitochondria) (EC 4.2.1.17), no gene assigned.

Methane metabolism
- Formate + NAD+ -> CO2 + NADH in the cytosol. Formate dehydrogenase (EC 1.2.1.2), encoded by WP_007103413.1 and WP_007103414.1.

Energy Metabolism
- 2 Fe3+ [extracellular space] + Ubiquinol [cytosol] -> 2 Fe2+ [extracellular space] + 2 H+ [extracellular space] + Ubiquinone [cytosol]. Quinon:iron(III) oxidoreductase, no gene assigned.
- 3 H+ + NADH + Ferredoxin (reduced form 4:2) -> 2 H2 + NAD+ + Ferredoxin (oxidized form 4:2) in the cytosol. Ferredoxin NADH linked hydrogenase, no gene assigned.

Iron uptake and metabolism
- 2 Flavodoxin semi oxidized + NADPH -> 2 Flavodoxin reduced + H+ + NADP+ in the cytosol. Flavodoxin reductase (NADPH), encoded by (WP_007103872.1 and WP_007105511.1) or (WP_007105511.1 and WP_007106611.1).

TCA cycle
- Fumarate + Menaquinol 6 -> Succinate + Menaquinone 6 in the cytosol. FRD5 (EC 1.3.99.1), no gene assigned.
- NAD+ + Dihydrolipoamide -> H+ + NADH + Lipoamide in the cytosol. Pyruvate dehydrogenase (dihydrolipoamide dehydrogenase) reversible (EC 1.8.1.4), encoded by WP_007105538.1.

Membrane Metabolism
- 5 L Glutamyl L alanine -> L-Alanine + 5-Oxoproline in the cytosol. GGLUCT2, no gene assigned.

Glucan Metabolism
- 3 H2O + Beta-1,3/1,4-glucan (Barley, n=4, Glc beta1->3,4 Glc) -> 4 D-Glucose in the cytosol. Glucan hydrolysis by beta-1,4- and beta-1,3 glucosidase, encoded by WP_007106881.1 or WP_083882033.1.
- 5 H2O + Beta-1,3/1,4-glucan (Barley, n=6, Glc beta1->3,4 Glc) -> 6 D-Glucose in the cytosol. Glucan hydrolysis by beta-1,4- and beta-1,3 glucosidase, encoded by WP_007106881.1 or WP_083882033.1.

Glyoxylate and dicarboxylate metabolism
- Glycolate + O2 -> Glyoxylate + Hydrogen peroxide in the cytosol. Glycolate oxidase (EC 1.1.3.15), encoded by WP_007106414.1 or WP_007106448.1.
- Glyoxylate + H2O + NAD+ -> 2 H+ + NADH + Oxalate in the cytosol. Glyoxylate oxidase, encoded by WP_007106855.1.

Glycogen Metabolism
- 1124 H2O + Glycogen (n=1500 repeat units) (glc alpha 1,4/6 glc) -> 750 D-Glucose + 375 Maltose in the extracellular space. Glycogen hydrolysis by samylases, encoded by WP_007103830.1.

Calvin cycle/Pentose phosphate pathway
- (R)-S-Lactoylglutathione <-> Reduced glutathione + Methylglyoxal in the cytosol. Glyoxalase I; Ni-dependent (EC 4.4.1.5), encoded by WP_007107136.1.

Purine metabolism
- Guanosine + H2O -> Guanine + D-Ribose in the cytosol. Gnnuc (EC 3.2.2.8), encoded by WP_007104018.1.

Glutathione metabolism
- 2 Reduced glutathione + Hydrogen peroxide -> Oxidized glutathione + 2 H2O in the cytosol. Glutathione peridoxase (EC 1.11.1.9), encoded by WP_007105602.1 or WP_040513953.1.
- ATP + 2 H2O + 5-Oxoproline -> ADP + L-Glutamate + H+ + Phosphate in the cytosol. 5-Oxoproline amidohydrolase (ATP-hydrolysing) (ir) (EC 3.5.2.9), encoded by WP_007103615.1 or WP_007103766.1.

Terpenoid backbone biosynthesis
- Hydroxymethylglutaryl CoA -> Acetoacetate + Acetyl-CoA in the cytosol. Hydroxymethylglutaryl-CoA lyase (EC 4.1.3.4), encoded by WP_007103768.1 or WP_007107185.1.

Citrate cycle (TCA cycle)
- Isocitrate + NAD+ <-> 2-Oxoglutarate + CO2 + NADH in the cytosol. Isocitrate dehydrogenase (NAD) (EC 1.1.1.41), encoded by WP_007105276.1.

Respiratory chain
- D-Lactate + Menaquinone 6 -> Pyruvate + Menaquinol 6 in the cytosol. LDH D1, encoded by WP_007106414.1.

Laminarine Metabolism
- H2O + Laminaribiose -> 2 D-Glucose in the cytosol. Laminaribiase, encoded by WP_007106881.1.
- 14 H2O + Laminarin (n=30 repeat units, beta -1,3 glc) -> 15 Laminaribiose in the extracellular space. Laminarinase (extracellular), encoded by WP_083882033.1.

Fructose and mannose metabolism
- GTP + H+ + D-Mannose 1-phosphate -> GDP-D-mannose + Diphosphate in the cytosol. Mannose 1 phosphate guanylyltransferase (EC 2.7.7.13), encoded by WP_007105218.1 or WP_040514815.1.
- NAD+ + D-Sorbitol -> D-Fructose + H+ + NADH in the cytosol. D sorbitol dehydrogenase  D fructose producing (EC 1.1.1.15), encoded by WP_007103667.1.

Polyprenyl Metabolism
- 2-C-methyl-D-erythritol 2,4-cyclodiphosphate + H+ -> 1-hydroxy-2-methyl-2-(E)-butenyl 4-diphosphate + H2O in the cytosol. 2C-methyl-D-erythritol 2,4 cyclodiphosphate dehydratase, encoded by WP_007105348.1.

Propanoate metabolism
- CoA + NAD+ + (S)-Methylmalonate semialdehyde -> CO2 + NADH + Propanoyl-CoA in the cytosol. (S)-Methylmalonate semialdehyde:NAD+ oxidoreductase (CoA-propanoylating) (EC 1.2.1.27), encoded by WP_007104366.1 or WP_007106426.1.
- ATP + Bicarbonate + Propanoyl-CoA -> ADP + H+ + (S)-Methylmalonyl-CoA + Phosphate in the cytosol. Propionyl-CoA carboxylase (EC 6.4.1.3), encoded by WP_007107291.1.

NAD Metabolism
- ATP + Deamino-NAD+ + L-Glutamine + H2O -> AMP + L-Glutamate + H+ + NAD+ + Diphosphate in the cytosol. Nicotinate-mononucleotide adenylyltransferase (EC 6.3.5.1), encoded by WP_007105313.1.
- H2O + NMN -> Phosphate + N Ribosylnicotinamide C11H15N2O5 in the cytosol. Nicotinamide ribonucleotide phosphohydrolase (EC 3.1.3.5), encoded by WP_007105641.1.

Other
- H+ + Ammonia <-> Ammonium in the cytosol. Ammomnium proton dissociation, spontaneous (no gene).

Biomass and maintenance functions
- ATP + H2O -> ADP + H+ + Phosphate in the cytosol. Nucleoside-triphosphatase (ATP) (EC 3.6.4.9), encoded by WP_007103304.1 or WP_007103996.1 or WP_007104539.1.
- ATP + H2O -> ADP + H+ + Phosphate in the cytosol. ATP maintenance requirement (EC 3.6.1.15, 3.6.1.3, 3.6.1.5), spontaneous (no gene).

Membrane bioenergetics
- 2 H+ [cytosol] + Nitrate [cytosol] + Menaquinol 7 [cytosol] -> H2O [cytosol] + Nitrite [cytosol] + 2 H+ [extracellular space] + Menaquinone 7 [cytosol]. Nitrate reductase, no gene assigned.

Nitrite metabolism
- Nitrate + Reduced thioredoxin -> H2O + Nitrite + Oxidized thioredoxin in the cytosol. NTRARz, encoded by WP_007107133.1.

Gluconeogenesis
- H+ + Pyruvate + Lipoamide -> CO2 + S-Acetyldihydrolipoamide in the cytosol. Pyruvate dehydrogenase (lipoamide) (EC 1.2.4.1), encoded by WP_007106562.1.
- CoA + S-Acetyldihydrolipoamide <-> Acetyl-CoA + Dihydrolipoamide in the cytosol. Pyruvate dehydrogenase (dihydrolipoamide) reversible (EC 2.3.1.12), no gene assigned.

Homogentisate Pathway
- O2 + L-Phenylalanine + Tetrahydrobiopterin -> H2O + L-Tyrosine + 6,7-Dihydrobiopterin in the cytosol. L-Phenylalanine,tetrahydrobiopterin:oxygen oxidoreductase (4-hydroxylating) Phenylalanine, tyrosine and tryptophan biosynthesis EC:1.14.16.1, encoded by WP_007105124.1.

Respiration
- ATP + Diphosphate -> ADP + Inorganic triphosphate in the cytosol. Polyphosphate kinase, encoded by WP_007106812.1 or WP_007107095.1.
- ATP + Phosphate -> ADP + Diphosphate in the cytosol. Polyphosphate kinase, encoded by WP_007106812.1 or WP_007107095.1.

Alternate Carbon source
- H2O + Raffinose -> D-Fructose + Melibiose in the periplasm. Raffinose hydrolase (EC 3.2.1.26), no gene assigned.

Pentose and glucuronate interconversions
- ATP + D-Ribulose -> ADP + H+ + D-Ribulose 5-phosphate in the cytosol. RBK Dr (EC 2.7.1.16, 2.7.1.47), no gene assigned.

Secondary transporters
- H+ [extracellular space] + D-Sorbitol [extracellular space] -> H+ [cytosol] + D-Sorbitol [cytosol]. D sorbitol transport in via proton symport, encoded by WP_007106879.1.

Glycogen and sucrose metabolism
- D-Fructose 6-phosphate + UDPglucose -> H+ + Sucrose 6-phosphate + UDP in the cytosol. Sucrose phosphate synthase (EC 2.4.1.14), encoded by WP_007105264.1.
- H2O + Sucrose 6-phosphate -> Phosphate + Sucrose in the cytosol. Sucrose-phosphate phosphatase (EC 3.1.3.24), no gene assigned.

Alanine, aspartate and glutamate metabolism
- Pyruvate + L-Serine <-> L-Alanine + Hydroxypyruvate in the cytosol. Serine-pyruvate aminotransferase (EC 2.6.1.51), encoded by WP_007107093.1.

Oxidoreduction of electron transfer metabolites
- H+ + NADPH + Succinyl-CoA <-> CoA + NADP+ + Succinic semialdehyde in the cytosol. Succinyl-coA reductase (NADPH) (EC 1.2.1.76), encoded by WP_007103582.1.

SUCC transport
- ATP [cytosol] + H2O [cytosol] + Succinate [extracellular space] -> ADP [cytosol] + H+ [cytosol] + Phosphate [cytosol] + Succinate [cytosol]. Succinate transport via ABC system, encoded by WP_007105154.1.

Phosphate and sulfur
- 4 H+ + 3 NADPH + Sulfite -> 3 H2O + Hydrogen sulfide + 3 NADP+ in the cytosol. Sulfite reductase  NADPH2 (EC 1.8.1.2), encoded by WP_007105292.1.

Sulfur metabolism
- 5 H+ + 3 NADPH + Sulfite -> 3 H2O + Hydrogen sulfide + 3 NADP+ in the cytosol. Sulfite reductase (NADPH2) (EC 1.8.1.2), encoded by WP_007106579.1 and WP_007106580.1.

Lipopolysaccharide biosynthesis
- DTDP-L-rhamnose + NADP+ <-> DTDP-4-dehydro-6-deoxy-L-mannose + H+ + NADPH in the cytosol. DTDP-4-dehydrorhamnose reductase (EC 1.1.1.133), no gene assigned.

Cofactor and Prosthetic Group Metabolism
- Hydrogen peroxide + Reduced thioredoxin -> 2 H2O + Oxidized thioredoxin in the cytosol. Hydrogen peroxide reductase (thioredoxin) (EC 1.11.1.16), encoded by (WP_007105506.1 and WP_007105554.1) or (WP_007105554.1 and WP_040514281.1) or (WP_007105554.1 and WP_040514341.1).

Tryptophan metabolism
- 2-Oxoglutarate + L-Tryptophan <-> L-Glutamate + Indolepyruvate in the cytosol. Tryptophan transaminase (EC 2.6.1.27), encoded by WP_007102915.1.

Nucleotides and nucleic acids
- 2 H2O + O2 + Urate -> Allantoin + CO2 + Hydrogen peroxide in the cytosol. Uricase (EC 1.7.3.3), encoded by WP_007104426.1.